Phosphatidylethanolamine biosynthesis in Porphyromonas catoniae ATCC 51270

Class: Phospholipid metabolism. Proteins placed by automatic annotation (unreviewed entries).

Sub-pathway: phosphatidylethanolamine from CDP-diacylglycerol
Step 2 of 2: phosphatidylserine decarboxylase (EC 4.1.1.65). Genes: psd (HMPREF0636_0592, Z4X1V1)
  a 1,2-diacyl-sn-glycero-3-phospho-L-serine + H(+) = a 1,2-diacyl-sn-glycero-3-phosphoethanolamine + CO2 [RHEA:20828]
